Isolated in Pan paniscus
Subsystem of 9597 (GEMsforTrophicLevels), a genome-scale metabolic model of Pan paniscus. It holds 149 reactions and 921 genes.

1. HMR_0024
   fatty acid-ligands + PPARA => activation-ppara  (nucleus)
   Genes: (ENSPPAG00000024455 and HDAC3 and NCOR2 and TBL1X and TBL1XR1) or (NCOA2 and NCOA3 and CREBBP) or (SIN3A and NCOR2) or (ENSPPAG00000024455 and SIN3A) or (ENSPPAG00000024455 and SIN3A and HDAC3 and NCOR2) or CARM1 or GRHL1 or NCOA6 or ANKRD1 or FABP1 or FHL2 or HELZ2 or RORA or TGS1 or SMARCD3 or CHD9 or PPARA or MED1 or RXRA or NCOA1 or NR1D1 or SIN3B

2. Carboxylesterase, EC 3.1.1.1, 3.1.1.84, 3.1.1.56
   cocaine + H2O => benzoate + ecgonine-methyl ester + H+  (cytosol)
   Genes: CES2 or LOC100993746 or CES5A

3. HMR_8645, EC 3.1.1.84
   cocaine + H2O => benzoate + ecgonine-methyl ester + H+  (endoplasmic reticulum)
   Genes: CES2

4. HMR_8648, EC 3.1.1.3
   ecgonine-methyl ester + H2O => ecgonine + H+ + methanol  (endoplasmic reticulum)
   Genes: LOC100977753

5. HMR_1404
   8-peroxy-docosahexaenoate + H+ <=> DHA + O2-  (cytosol)
   Evidence: PMID 10694406

6. HMR_1403
   7-peroxy-docosahexaenoate + H+ <=> DHA + O2-  (cytosol)
   Evidence: PMID 10694406

7. HMR_1405
   DHA + O2- => 10-peroxy-docosahexaenoate + H+  (cytosol)
   Evidence: PMID 10694406

8. HMR_1415
   10-peroxy-docosahexaenoate + ascorbate + O2 => 14-hydroperoxy-H4-neuroprostane + monodehydroascorbate  (cytosol)
   Evidence: PMID 12088281, 10694406

9. HMR_1428
   14-hydroperoxy-H4-neuroprostane + ascorbate <=> 14-hydroxy-E4-neuroprostane + dehydroascorbic acid + H2O  (cytosol)
   Evidence: PMID 12088281, 10694406

10. HMR_1420
   7-hydroperoxy-H4-neuroprostane + ascorbate <=> 7-hydroxy-E4-neuroprostane + dehydroascorbic acid + H2O  (cytosol)
   Evidence: PMID 10694406, 12088281

11. HMR_1421
   7-hydroperoxy-H4-neuroprostane + ascorbate <=> 7-hydroxy-D4-neuroprostane + dehydroascorbic acid + H2O  (cytosol)
   Evidence: PMID 12088281, 10694406

12. HMR_1422
   10-hydroperoxy-H4-neuroprostane + ascorbate <=> 10-hydroxy-E4-neuroprostane + dehydroascorbic acid + H2O  (cytosol)
   Evidence: PMID 12088281, 10694406

13. HMR_1423
   10-hydroperoxy-H4-neuroprostane + ascorbate <=> 10-hydroxy-D4-neuroprostane + dehydroascorbic acid + H2O  (cytosol)
   Evidence: PMID 12088281, 10694406

14. HMR_1424
   11-hydroperoxy-H4-neuroprostane + ascorbate <=> 11-hydroxy-E4-neuroprostane + dehydroascorbic acid + H2O  (cytosol)
   Evidence: PMID 10694406, 12088281

15. HMR_1425
   11-hydroperoxy-H4-neuroprostane + ascorbate <=> 11-hydroxy-D4-neuroprostane + dehydroascorbic acid + H2O  (cytosol)
   Evidence: PMID 12088281, 10694406

16. HMR_1426
   13-hydroperoxy-H4-neuroprostane + ascorbate <=> 13-hydroxy-E4-neuroprostane + dehydroascorbic acid + H2O  (cytosol)
   Evidence: PMID 12088281, 10694406

17. HMR_1429
   14-hydroperoxy-H4-neuroprostane + ascorbate <=> 14-hydroxy-D4-neuroprostane + dehydroascorbic acid + H2O  (cytosol)
   Evidence: PMID 12088281, 10694406

18. HMR_1432
   20-hydroperoxy-H4-neuroprostane + ascorbate <=> 20-hydroxy-D4-neuroprostane + dehydroascorbic acid + H2O  (cytosol)
   Evidence: PMID 12088281, 10694406

19. HMR_1433
   20-hydroperoxy-H4-neuroprostane + ascorbate <=> 20-hydroxy-E4-neuroprostane + dehydroascorbic acid + H2O  (cytosol)
   Evidence: PMID 12088281, 10694406

20. HMR_9542, EC 1.14.17.3
   dehydroascorbic acid + H2O + peptidylamidoglycolate <=> ascorbate + O2 + peptidylglycine  (cytosol)
   Genes: PAM

21. HMR_1406
   11-peroxy-docosahexaenoate + H+ <=> DHA + O2-  (cytosol)
   Evidence: PMID 10694406

22. HMR_1407
   14-peroxy-docosahexaenoate + H+ <=> DHA + O2-  (cytosol)
   Evidence: PMID 10694406

23. HMR_1408
   16-peroxy-docosahexaenoate + H+ <=> DHA + O2-  (cytosol)
   Evidence: PMID 10694406

24. HMR_1409
   17-peroxy-docosahexaenoate + H+ <=> DHA + O2-  (cytosol)
   Evidence: PMID 10694406

25. HMR_1410
   2 DHA + 3 O2 => 11-peroxy-docosahexaenoate + 4-hydroperoxy-H4-neuroprostane + H+  (cytosol)
   Evidence: PMID 12088281, 10694406

26. HMR_1418
   4-hydroperoxy-H4-neuroprostane + 2 H+ <=> 4-hydroxy-D4-neuroprostane + H2O  (cytosol)
   Evidence: PMID 12088281, 10694406

27. HMR_1419
   4-hydroperoxy-H4-neuroprostane + 2 H+ <=> 4-hydroxy-E4-neuroprostane + H2O  (cytosol)
   Evidence: PMID 12088281, 10694406

28. HMR_1411
   2 DHA + 3 O2 => 11-peroxy-docosahexaenoate + 7-hydroperoxy-H4-neuroprostane + H+  (cytosol)
   Evidence: PMID 12088281, 10694406

29. HMR_1412
   2 DHA + 3 O2 => 10-hydroperoxy-H4-neuroprostane + 14-peroxy-docosahexaenoate + H+  (cytosol)
   Evidence: PMID 12088281, 10694406

30. HMR_1413
   2 DHA + 3 O2 => 11-hydroperoxy-H4-neuroprostane + 7-peroxy-docosahexaenoate + H+  (cytosol)
   Evidence: PMID 12088281, 10694406

31. HMR_1414
   2 DHA + 3 O2 => 13-hydroperoxy-H4-neuroprostane + 17-peroxy-docosahexaenoate + H+  (cytosol)
   Evidence: PMID 12088281, 10694406

32. HMR_1427
   13-hydroperoxy-H4-neuroprostane + 2 H+ <=> 13-hydroxy-D4-neuroprostane + H2O  (cytosol)
   Evidence: PMID 12088281, 10694406

33. HMR_1416
   2 DHA + 3 O2 => 14-peroxy-docosahexaenoate + 17-hydroperoxy-H4-neuroprostane + H+  (cytosol)
   Evidence: PMID 12088281, 10694406

34. HMR_1430
   17-hydroperoxy-H4-neuroprostane + 2 H+ <=> 17-hydroxy-E4-neuroprostane + H2O  (cytosol)
   Evidence: PMID 12088281, 10694406

35. HMR_1431
   17-hydroperoxy-H4-neuroprostane + 2 H+ <=> 17-hydroxy-D4-neuroprostane + H2O  (cytosol)
   Evidence: PMID 12088281, 10694406

36. HMR_1417
   2 DHA + 3 O2 => 16-peroxy-docosahexaenoate + 20-hydroperoxy-H4-neuroprostane + H+  (cytosol)
   Evidence: PMID 12088281, 10694406

37. HMR_9464, EC 3.2.1.3, 3.2.1.10
   dextrin + H2O => dextrin(n-1) + glucose  (cytosol)
   Genes: MGAM or SI or KANSL3 or SAP130 or SETD5 or PRRT2

38. HMR_9465, EC 3.2.1.10
   H2O + isomaltose => 2 glucose  (extracellular)
   Genes: SI
   Evidence: PMID 17194452

39. HMR_9466, EC 2.7.1.-
   1-deoxy-1-(N6-lysino)-D-fructose + ATP <=> ADP + fructoselysine-3-phosphate + H+  (cytosol)
   Genes: FGGY or FN3KRP or NOL9 or FAM20B or FN3K
   Evidence: PMID 11016445

40. HMR_9467, EC 2.7.1.-
   ADP + fructoseglycine-ketone-3-phosphate + H+ <=> ATP + fructoseglycine  (cytosol)
   Genes: FGGY or FN3KRP or NOL9 or FAM20B or FN3K
   Evidence: PMID 11016445

41. HMR_9468, EC 3.4.24.16
   H2O + neurotensin => neurotensin 1-10 + neurotensin 11-13  (cytosol)
   Genes: NLN
   Evidence: PMID 11284698, 9257187, 8869556

42. HMR_9469, EC 3.4.24.15
   dynorphin A-(1-8) + H2O => dynorphin A-(1-5) + dynorphin A-(6-8)  (cytosol)
   Genes: THOP1
   Evidence: PMID 11284698, 8373360

43. HMR_9471, EC 3.1.4.37
   2,3-cyclic-UMP + H2O => 3-UMP + H+  (cytosol)
   Genes: CNP
   Evidence: PMID 12225906

44. HMR_9472, EC 3.4.14.9
   H2O + neuromedin B => neuromedin B(1-3) + neuromedin B(4-10)  (cytosol)
   Genes: TPP1
   Evidence: PMID 12038963

45. HMR_9473, EC 3.4.17.1, 3.4.17.5
   H2O + neuromedin N => leucine + neuromedin N(1-4)  (cytosol)
   Genes: CPA5 or CPA1 or CPA6 or CPA3 or CPA2
   Evidence: PMID 1309362

46. HMR_9474, EC 2.1.1.6
   hippurate + SAM => H+ + O-methylhippurate + SAH  (cytosol)
   Genes: COMT or LOC100967430
   Evidence: PMID 4436409

47. HMR_9475, EC 3.4.21.35
   2 H2O + somatostatin => alanine + glycine + somatostatin fragment 3-14  (cytosol)
   Genes: KLK3 or ENSPPAG00000031710 or KLK1
   Evidence: PMID 9355730

48. Hydrolysis of Alanylalanine
   H2O + D-alanyl-D-alanine <=> 2 alanine  (cytosol)
   Genes: ENSPPAG00000033478 or ENSPPAG00000038993
   Evidence: PMID 6993048, 4919261, 20178671, 12473676

49. HMR_9476, EC 3.4.19.6
   H2O + TRH => 5-oxoproline + histidyl-prolinamide  (cytosol)
   Genes: TRHDE
   Evidence: PMID 10491199

50. HMR_9477, EC 3.4.15.1
   H2O + N-acetyl-seryl-aspartyl-lysyl-proline => lysyl-proline + N-acetyl-seryl-aspartate  (cytosol)
   Genes: ACE
   Evidence: PMID 11244003

51. HMR_9478, EC 3.4.15.-
   beta-casomorphin + H2O => beta-casomorphin (1-6) + isoleucine  (cytosol)
   Genes: ACE2
   Evidence: PMID 10969042, 11815627

52. HMR_9479, EC 3.4.15.-
   H2O + neocasomorphin => isoleucine + neocasomorphin (1-5)  (cytosol)
   Genes: ACE2
   Evidence: PMID 10969042, 11815627

53. HMR_9480, EC 3.4.15.-
   apelin-13 + H2O => apelin-(1-12) + phenylalanine  (cytosol)
   Genes: ACE2
   Evidence: PMID 11815627, 10969042, 11384769

54. HMR_9481, EC 3.4.21.39
   2 H2O + kinetensin => kinetensin 1-7 + leucine + phenylalanine  (cytosol)
   Genes: CMA1
   Evidence: PMID 1800960

55. HMR_9482, EC 3.4.17.1, 3.4.17.5
   H2O + kinetensin => kinetensin 1-8 + leucine  (cytosol)
   Genes: CPA5 or CPA1 or CPA6 or CPA3 or CPA2
   Evidence: PMID 1800960

56. HMR_9483, EC 3.4.21.59
   2 H2O + kinetensin => kinetensin 1-3 + kinetensin 4-8 + leucine  (extracellular)
   Genes: ENSPPAG00000040532 or ENSPPAG00000042671
   Evidence: PMID 1800960

57. HMR_9484, EC 3.6.1.17
   H2O + P1,P4-bis(5-guanosyl)-tetraphosphate => GMP + GTP + 2 H+  (cytosol)
   Genes: NUDT2

58. HMR_9485, EC 3.2.1.14
   chitin + H2O => chitin(n-1) + N-acetylglucosamine  (cytosol)
   Genes: CHIA or MANSC1 or CHI3L1 or CHIT1

59. HMR_9548, EC 3.1.4.45
   glycoprotein-N-acetyl-D-glucosaminyl-phospho-D-mannose + H2O <=> glycoprotein-phospho-D-mannose + N-acetylglucosamine  (cytosol)
   Genes: NAGPA

60. HMR_9487, EC 2.4.2.30
   (ADP-D-ribosyl)n+1-acceptor + NAD+ <=> (ADP-D-ribosyl)n-acceptor + H+ + nicotinamide  (cytosol)
   Genes: (TNKS and TNKS2) or PARP4 or TIPARP or PARP12 or PARP8 or PARP16 or PARP15 or PARP2 or PARP11 or ZC3HAV1 or PARP14 or PARP3 or PARP1 or PARP10 or PARP6 or PARP9

61. HMR_9490, EC 3.1.2.15
   H2O + ubiquitin C terminal thiolester => H+ + thiol + ubiquitin  (cytosol)
   Genes: USP15 or PAN2 or USP13 or ENSPPAG00000003630 or USP47 or USP26 or STAMBP or USP46 or USP27X or USP14 or USP8 or USP49 or USP16 or USP24 or ENSPPAG00000023302 or STAMBPL1 or USP10 or USP2 or CYLD or USP48 or USP1 or USP30 or USP37 or USP36 or USP42 or USP51 or USP4 or USP44 or USP34 or USP43 or USP11 or USP45 or USP7 or USP5 or USP35 or ENSPPAG00000038453 or USP25 or USP9X or USP3 or USP38 or USP28 or ENSPPAG00000042808 or USP33 or OTUD5 or USP21 or USP20 or USP22 or USP40

62. HMR_9491, EC 6.3.2.19
   [protein]-L-lysine + ATP + ubiquitin => [protein]-N-ubiquityllysine + AMP + PPi  (cytosol)
   Genes: (RNF40 and RNF20) or (UBA2 and SAE1) or (RING1 and RNF2) or MARCHF2 or UBE2Z or UBE2A or CBLL2 or TTC3 or MIB1 or SH3RF3 or MYLIP or UBE2I or NHLRC1 or RNF182 or ENSPPAG00000014966 or HECTD3 or MARCHF11 or TRIM11 or UBR4 or UBE2D4 or RBBP6 or SYVN1 or RNF126 or RNF130 or WWP2 or UBE4A or RNF146 or TRIM32 or UBR1 or UBR3 or RNF25 or UBE2Q2 or MARCHF7 or ENSPPAG00000027655 or HERC1 or DZIP3 or RNF14 or UHRF2 or STUB1 or NEDD4L or RNF31 or SIAH2 or RNF125 or MARCHF8 or UBR2 or RFWD3 or HERC3 or UBA7 or RNF41 or UBE3B or RNF115 or HUWE1 or RNF103 or HECTD2 or UBE2E2 or RCHY1 or COP1 or RNF180 or MARCHF3 or CHFR or HECW1 or HLTF or UBE2C or SHPRH or RNF139 or UBE2G2 or FANCL or UBE2Q1 or SIAH1 or MUL1 or SMURF1 or LOC100976978 or UBA3 or UBE2J2 or CCNB1IP1 or RNF152 or UBE2M or CBLB or RNF8 or MDM2 or RNF216 or UBE2K or MKRN3 or UBE2J1 or UBE2T or MARCHF9 or UBR7 or HECW2 or RNF123 or UBE2G1 or SH3RF1 or PRKN or RNF19A or ENSPPAG00000034773 or TRAF7 or NEURL1 or ENSPPAG00000035592 or MARCHF4 or RAD18 or CENPC or TRIM33 or UBE3C or BIRC6 or HERC4 or WWP1 or MKRN2 or HECTD1 or ZNRF1 or MARCHF6 or UHRF1 or RNF5 or UBE2D1 or RNF13 or NEDD4 or ENSPPAG00000037281 or RNF144A or RNF19B or UBE3A or MID1 or RNF167 or CBL or UBE2B or UBE2R2 or UBE4B or PJA2 or MARCHF10 or UBE2E1 or TRIM5 or CBLL1 or UBA1 or UBE2U or UBE2S or NRF1 or RNF217 or MIB2 or MKRN1 or UBR5 or RNF128 or UBE2D2 or UBE2H or MYCBP2 or UBE2W or AMFR or UBE2F or CBLC or RNF185 or UBE2L6 or CNOT4 or UBE2O or LRSAM1 or BRAP or SH3RF2 or TRIP12 or TRIM63 or MARCHF5 or SMURF2 or ENSPPAG00000042979 or RNF144B or HACE1 or BARD1 or TOPORS or ENSPPAG00000043293 or ITCH or CDC34 or RAG1 or MGRN1 or ENSPPAG00000043974 or MARCHF1

63. HMR_9492, EC 5.2.1.8
   peptidylproline-(omega=0) <=> peptidylproline-(omega=180)  (cytosol)
   Genes: (PPWD1 and PPIL1 and PPIL3 and PPIE) or FKBP4 or FKBP8 or FKBP14 or ENSPPAG00000027412 or NKTR or FKBP10 or PPID or PPIL2 or ENSPPAG00000031601 or PPIF or CWC27 or FKBP3 or PPIB or FKBP1B or PIN4 or FKBP2 or FKBP11 or FKBP5 or ENSPPAG00000040793 or ENSPPAG00000041043 or FKBP6 or ENSPPAG00000042106 or PPIL4 or PPIC or PPIG or FKBP9 or PPIL6 or FKBP7

64. HMR_9495, EC 2.3.1.48
   CoA + H+ + histone-N6-acetyl-L-lysine <=> acetyl-CoA + histone-L-lysine  (cytosol)
   Genes: (NCOA3 and CREBBP) or ELP3 or KAT6A or KAT6B or GTF3C4 or KAT8 or CLOCK or OGA or EP300 or KAT2B or KAT7 or KAT2A or KAT5 or NCOA1 or HAT1

65. HMR_9527, EC 2.3.1.5
   acetanilide + CoA <=> acetyl-CoA + aniline  (cytosol)
   Genes: NAT2 or NAT1

66. HMR_9496, EC 2.3.2.13
   [protein]-L-glutamine + alkylamine => [protein]-N5-alkylglutamine + NH4+  (cytosol)
   Genes: TGM5 or F13A1 or TGM2 or TGM7 or TGM1 or TGM3 or F13B or TGM6 or TGM4

67. HMR_9499, EC 3.1.2.22
   H2O + S-palmitoylprotein => [protein]-L-cysteine + H+ + palmitate  (cytosol)
   Genes: PPT1 or ENSPPAG00000043555

68. HMR_9498, EC 2.1.1.63
   [protein]-L-cysteine + DNA containing 6-O-methylguanine <=> [protein]-S-methyl-L-cysteine + DNA containing guanine  (cytosol)
   Genes: MGMT

69. HMR_9500, EC 2.1.1.77
   [protein]-L-isoaspartate-methyl ester + H+ + SAH <=> [protein]-L-isoaspartate + SAM  (cytosol)
   Genes: PCMT1

70. HMR_9501, EC 1.6.2.4
   2 ferrocytochrome C + H+ + NADP+ <=> 2 ferricytochrome C + NADPH  (cytosol)
   Genes: POR

71. HMR_9502, EC 3.4.21.26
   H2O + oxytocin => glycinamide + H+ + oxytocin 1-8  (cytosol)
   Genes: PREP

72. HMR_9503, EC 2.7.11.14
   ATP + rhodopsin => ADP + phosphorhodopsin  (cytosol)
   Genes: GRK1 or GRK7

73. HMR_9504, EC 2.1.1.67
   6-methylmercaptopurine + H+ + SAH <=> SAM + thiopurine  (cytosol)
   Genes: TPMT

74. HMR_9505, EC 6.3.2.25
   ADP + alpha tubulin + H+ + Pi <=> ATP + detyrosinated alpha-tubulin + tyrosine  (cytosol)
   Genes: BRPF1 or TTL or TTLL10

75. HMR_9506, EC 3.1.3.32
   3-phosphopolynucleotide + H2O => Pi + polynucleotide  (cytosol)
   Genes: PNKP

76. HMR_9507, EC 3.1.3.33
   5-phosphopolynucleotide + H2O => Pi + polynucleotide  (cytosol)
   Genes: RNGTT

77. HMR_9508, EC 2.7.7.50
   (5)ppPur-mRNA + GTP <=> G(5)pppR-RNA + PPi  (cytosol)
   Genes: RNGTT

78. HMR_9509, EC 2.1.1.56
   G(5)pppR-RNA + SAM <=> m7G(5')pppR-RNA + SAH  (cytosol)
   Genes: RNMT

79. HMR_9510, EC 2.1.1.57
   H+ + m7G(5')pppRm-RNA (mRNA containing a 2'-O-methylpurine cap) + SAH <=> m7G(5')pppR-RNA + SAM  (cytosol)
   Genes: CMTR1

80. HMR_9511, EC 2.1.1.62
   H+ + m7G(5')pppm6Am (mRNA containing an N6,2'-O-dimethyladenosine cap) + SAH <=> m7G(5')pppAm + SAM  (cytosol)
   Genes: METTL3

81. HMR_9512, EC 2.3.1.97
   CoA + N-tetradecanoylglycylpeptide <=> glycylpeptide + myristoyl-CoA  (cytosol)
   Genes: NMT2 or NMT1

82. HMR_9513, EC 3.5.3.18
   H2O + NG,NG-dimethyl-L-arginine => citrulline + dimethylamine  (cytosol)
   Genes: DDAH2 or DDAH1

83. HMR_9514, EC 1.14.13.8
   NADPH + O2 + trimethylamine => H2O + NADP+ + trimethylamine-N-oxide  (cytosol)
   Genes: FMO4 or FMO5 or FMO3 or FMO2 or FMO1

84. HMR_9515, EC 3.1.1.53
   H2O + N-acetyl-O-acetylneuraminate => acetate + N-acetylneuraminate  (cytosol)
   Genes: SIAE

85. HMR_9518, EC 2.4.2.29
   guanine + tRNA-queuine <=> queuine + tRNA-guanine  (cytosol)
   Genes: QTRT1 or QTRT2

86. HMR_9519, EC 2.1.1.214, 2.1.1.215, 2.1.1.216
   H+ + SAH + tRNA containing N2-methylguanine <=> SAM + tRNA-guanine  (cytosol)
   Genes: TRMT1L or TRMT11 or ENSPPAG00000031484

87. HMR_9520, EC 2.1.1.33
   SAH + tRNA containing N7-methylguanine <=> SAM + tRNA-guanine  (cytosol)
   Genes: METTL1

88. HMR_9521, EC 2.8.1.-
   H+ + SAH + tRNA containing 5-methylaminomethyl-2-thiouridylate <=> SAM + tRNA containing 5-aminomethyl-2-thiouridine  (cytosol)
   Genes: TRMU

89. HMR_9522, EC 3.1.1.29
   H2O + N-substituted aminoacyl tRNA => N-substituted amino acid + tRNA  (cytosol)
   Genes: PTRH2 or MRPL58 or PTRH1

90. HMR_9523, EC 2.5.1.75
   PPi + tRNA containing 6-isopentenyladenosine <=> dimethylallyl-PP + tRNA  (cytosol)
   Genes: TRIT1

91. HMR_9524, EC 5.4.99.12
   tRNA-pseudouridine <=> tRNA-uridine  (cytosol)
   Genes: PUS1

92. HMR_9525, EC 2.1.1.137
   arsenite + SAM <=> H+ + methylarsonate + SAH  (cytosol)
   Genes: AS3MT

93. HMR_9528, EC 2.7.11.15
   [beta-adrenergic-receptor] + ATP + H+ => ADP + phospho-[beta adrenergic receptor]  (cytosol)
   Genes: GRK2 or GRK3

94. HMR_9529, EC 3.5.1.28
   H2O + N-acetylmuramoyl-ala => alanine + N-acetylmuramate  (cytosol)
   Genes: PGLYRP4 or PGLYRP2 or PGLYRP1 or PGLYRP3

95. HMR_9530, EC 3.5.1.26
   H2O + N4-(acetyl-beta-D-glucosaminyl)asparagine => aspartate + H+ + N-acetyl-beta-D-glucosaminylamine  (cytosol)
   Genes: AGA

96. HMR_9531, EC 3.5.1.52
   4-N-(n-acetyl-D-glucosaminyl)-protein + H2O => N-acetyl-beta-D-glucosaminylamine + peptide-L-aspartate  (cytosol)
   Genes: NGLY1

97. HMR_9532, EC 1.14.11.16
   AKG + O2 + peptide-L-aspartate => CO2 + peptide-3-hydroxy-L-aspartate + succinate  (cytosol)
   Genes: HIF1AN or ASPH

98. HMR_9534, EC 3.5.1.4
   (indol-3-yl)acetamide + H2O => H+ + indoleacetate + NH3  (cytosol)
   Genes: FAAH2

99. HMR_9535, EC 2.7.11.4
   3-methyl-2-oxobutanoate-dehydrogenase-phosphate + ADP <=> 3-methyl-2-oxobutanoate-dehydrogenase + ATP + H+  (cytosol)
   Genes: BCKDK

100. HMR_9536, EC 3.1.4.43
   H2O + sn-glycero-3-phospho-1-inositol => glycerol + H+ + inositol-1-phosphate  (cytosol)
   Genes: GDPD2 or ANXA3

101. HMR_9537, EC 3.1.4.44
   H2O + sn-glycero-3-phospho-1-inositol => H+ + inositol + sn-glycerol-3-phosphate  (cytosol)
   Genes: GDE1

102. HMR_9538, EC 1.6.5.2, 1.10.99.2
   H+ + NADH + vitamin K <=> NAD+ + reduced vitamin K  (cytosol)
   Genes: NQO2 or NQO1

103. HMR_9541, EC 2.3.2.8
   H+ + L-arginyl-protein + tRNA(arg) <=> [protein] + L-arginyl-tRNA(arg)  (cytosol)
   Genes: ATE1

104. HMR_9577, EC 2.7.11.1, 2.7.11.8, 2.7.11.9, 2.7.11.10, 2.7.11.11, 2.7.11.12, 2.7.11.13, 2.7.11.17, 2.7.11.21, 2.7.11.22, 2.7.11.24, 2.7.11.25, 2.7.11.30, 2.7.12.1, 2.7.12.2
   [protein] + ATP => ADP + phosphoprotein  (cytosol)
   Genes: (TGFBR1 and TGFBR2) or (IKBKB and CHUK) or (TRPM6 and TRPM7) or (CSNK2A1 and CSNK2A2) or (CDK8 and CDK19) or LMTK1 or MAP3K20 or MKNK1 or CAMK2G or RPS6KC1 or NEK8 or MAPK8 or SRPK2 or GTF2F1 or RPS6KB2 or LOC100980541 or TAF1 or MAPK4 or RPS6KA6 or MAST4 or STK24 or PRKACG or PRKACA or SIK2 or TSSK2 or TBK1 or ARAF or RIPK3 or RIOK1 or STK10 or BMPR2 or NEK9 or NEK1 or TAOK3 or CSNK1A1L or CHEK1 or MOS or WEE2 or TSSK6 or TLK1 or TAOK1 or BMPR1B or STK17B or PAK5 or BMP2K or NEK11 or PLK1 or CSNK1D or MAPK1 or CDC7 or MAP4K5 or STK25 or MAP4K2 or PIM3 or CSNK1G2 or PAK3 or MAPK6 or RIPK4 or AMHR2 or PSKH1 or RIOK2 or MAPKAPK5 or STK4 or PRKAR2B or CDKL5 or MAP3K9 or CDK15 or ATM or RIPK1 or MAP3K7 or IRAK4 or CDKL2 or MAP2K4 or WNK3 or STK32A or CSNK1G3 or CDK7 or MYO3B or OXSR1 or MAP2K1 or AKT2 or PRKCQ or MAP3K11 or ENSPPAG00000028846 or STK38L or CDK10 or BCR or DAPK3 or MAPKAPK3 or PIM1 or MAP2K2 or AURKB or RPS6KA4 or MOK or KALRN or STK36 or PKN2 or PLK4 or RPS6KA3 or MAPK12 or ILK or NEK4 or PRKCG or SRPK1 or PRKAG2 or CDK18 or ENSPPAG00000029983 or PRKDC or MAP4K3 or NEK7 or PINK1 or PIK3R4 or SRPK3 or RIOK3 or PRKD3 or ENSPPAG00000030305 or GAK or SPEG or CDC42BPA or TESK2 or STK16 or NLK or MARK3 or PNCK or BRSK2 or NUAK1 or CAMK2D or CDC42BPG or ERN1 or SGK2 or MAK or AURKA or STK35 or STK39 or EIF2AK4 or PRKCA or MARK4 or PRKACB or CDK16 or PRKAR2A or TSSK4 or HUNK or DYRK1A or CSNK2A1 or NUAK2 or CDK11B or PRKCE or MARK2 or PRKAR1A or CDK12 or CAMK2B or PRKCH or VRK2 or MAP4K1 or PRKCD or MAP3K13 or PRKG1 or DSTYK or PRKCI or DYRK1B or CAMK1 or NEK2 or PSKH2 or PRKCB or ENSPPAG00000034434 or TSSK3 or ULK3 or CSNK1E or CDK2 or EIF2AK2 or CDK5 or TTN or MAP3K2 or CDKL3 or MARK1 or PASK or RAF1 or MYLK4 or WNK1 or MAP3K3 or CDK9 or PRKCSH or ACVRL1 or AKT3 or PAK2 or MAST1 or WEE1 or ACVR1C or PRKAA1 or ULK4 or STK17A or CAMKK2 or MAPK11 or ENSPPAG00000036080 or CIT or ENSPPAG00000036146 or STK26 or SIK3 or MAPKAPK2 or PRKAB2 or SMG1 or CDKL4 or TNIK or CDK20 or CAMKK1 or DAPK2 or IRAK3 or ENSPPAG00000036454 or CSNK1G1 or DAPK1 or MAP3K8 or MAP4K4 or HIPK1 or STK33 or DYRK3 or MAP3K1 or PKMYT1 or CDK4 or MAP2K5 or PBK or CLK1 or ACVR1B or PRKD1 or ACVR1 or ULK2 or PLK3 or ERN2 or PAK4 or SGK3 or MAPK15 or PRKD2 or ENSPPAG00000037360 or MAP2K6 or NEK3 or CILK1 or MAP3K4 or CLK4 or MAPK13 or MAST3 or MAPK9 or MAPK3 or RPS6KA5 or DCLK1 or LRRK1 or IRAK2 or TP53RK or ROCK2 or CDK3 or CLK3 or RPS6KA2 or IKBKE or EIF2AK1 or DYRK4 or EIF2AK3 or MAP2K7 or BUB1 or STK38 or TESK1 or PKN1 or MASTL or MAPK7 or PRKAR1B or MAP3K15 or CSNK2A2 or BMPR1A or CASK or BRSK1 or TAOK2 or MAST2 or LIMK2 or MINK1 or PLK2 or PRP4K or IRAK1 or CDK1 or ROCK1 or AKT1 or AURKC or LIMK1 or MAP3K5 or MAP3K12 or AAK1 or PRKG2 or MAP3K6 or LRRK2 or MAP3K14 or STK3 or LATS2 or DCLK2 or CDKL1 or CSNK1A1 or RPS6KA1 or PIM2 or WNK4 or UHMK1 or WNK2 or CAMK4 or MYO3A or STK32C or STK31 or MKNK2 or CDK13 or MAPK14 or NEK5 or NEK6 or CAMK2A or VRK1 or MLKL or FASTK or SGK1 or CAMK1G or CERT1 or HIPK3 or TRIO or PRKCZ or CDK14 or PAK1 or ATR or CAMK1D or MAPK10 or TTK or ULK1 or ACVR2B or HIPK2 or DMPK or SNRK or CDC42BPB or PKN3 or PAK6 or TLK2 or PRKX or CLK2 or PRKAA2 or SLK or ENSPPAG00000043707 or LOC100987783 or DYRK2 or ACVR2A or VRK3 or RIPK2 or STK11 or BUB1B or MAP3K10 or MELK

105. HMR_9578, EC 3.1.3.16
   H2O + phosphoprotein => [protein] + H+ + Pi  (cytosol)
   Genes: (PPP2R1A and PPP2R2A and PPP2CB) or ((PPP2CA or ENSPPAG00000039439) and PPP2R1A) or PPP3CB or CTDSPL or PPP6C or DUSP13B or DUSP21 or PPM1D or CTDSP2 or DUSP14 or SSH3 or ENSPPAG00000023290 or PPP1CA or DUSP15 or PPP2R1B or ENSPPAG00000027538 or PPEF1 or DUSP1 or PPP1R1B or DUSP6 or PPP1CB or DUSP29 or DUSP19 or PPEF2 or STYXL2 or PPP1CC or PHLPP1 or SSH1 or PPP1R1A or DUSP8 or UBLCP1 or DUSP12 or SSH2 or PPM1E or PPP4C or DUSP16 or DUSP23 or PPP3CC or RPAP2 or DUSP10 or PPM1A or STYXL1 or DUSP4 or DUSP3 or PPM1M or PPM1G or ENSPPAG00000037828 or SSU72 or PPP5C or PHLPP2 or PPP2R3A or PPP2R2C or DUSP26 or DUSP11 or PTPMT1 or ENSPPAG00000040864 or CDKN3 or PPP1R3A or PPP1R3C or CTDP1 or PPM1K or PPP3CA or PPP2R2B or ILKAP or CTDSP1 or DUSP9 or PPM1B or DUSP7 or DUSP22 or PPP1R2 or PPM1F

106. HMR_9543, EC 2.3.2.5
   L-glutaminyl-peptide => 5-oxoprolyl-peptide + NH3  (cytosol)
   Genes: QPCT

107. HMR_9544, EC 1.8.4.11
   H2O + oxidized thioredoxin + peptide-L-methionine <=> peptide-L-methionine-(S)-S-oxide + thioredoxin  (cytosol)
   Genes: MSRA

108. HMR_9545, EC 1.4.3.13
   H2O + O2 + peptidyl-L-lysyl-peptide => H2O2 + NH4+ + peptidyl-allysyl-peptide  (cytosol)
   Genes: LOXL2 or LOX

109. HMR_9546, EC 6.5.1.4
   AMP + PPi + RNA-terminal-2,3-cyclic-phosphate <=> ATP + RNA-3-terminal-phosphate  (cytosol)
   Genes: RTCA or RCL1

110. HMR_9547, EC 2.7.8.17
   lysosomal-enzyme-D-mannose + UDP-N-acetylglucosamine <=> lysosomal-enzyme-N-acetyl-D-glucosaminyl-phospho-D-mannose + UMP  (cytosol)
   Genes: GNPTAB

111. HMR_9549, EC 2.1.1.98
   H+ + peptide-2-[3-carboxy-3-(methylammonio)propyl]-L-histidine + SAH <=> peptide-2-(3-carboxy-3-aminopropyl)-L-histidine + SAM  (cytosol)
   Genes: DPH5

112. HMR_9550, EC 1.16.1.8
   2 [methionine synthase]-cob(II)alamin + NADPH + 2 SAM <=> 2 [methionine synthase]-methylcob(I)alamin + H+ + NADP+ + 2 SAH  (cytosol)
   Genes: MTRR

113. HMR_9551, EC 3.5.1.88
   formyl-L-methionyl-peptide + H2O => formate + H+ + methionyl-peptide  (cytosol)
   Genes: ENSPPAG00000039509

114. HMR_9552, EC 3.6.1.52
   diphospho-myo-inositol-polyphosphate + H2O => H+ + myo-inositol-polyphosphate + Pi  (cytosol)
   Genes: ENSPPAG00000022094 or NUDT3 or NUDT4

115. HMR_9553, EC 1.14.11.4
   AKG + O2 + procollagen-L-lysine => CO2 + procollagen-5-hydroxy-L-lysine + succinate  (cytosol)
   Genes: PLOD1 or PLOD3 or PLOD2

116. GTP:5-Hydroxy-L-Lysine O-Phosphotransferase, EC 2.7.1.81
   GTP + L-hydroxylysine <=> GDP + 5-Phosphonooxy-L-lysine  (cytosol)
   Genes: HYKK

117. 5-Phosphonooxy-L-Lysine Phospho-Lyase, EC 4.2.3.134
   H2O + 5-Phosphonooxy-L-lysine => 2-aminoadipate 6-semialdehyde + H+ + NH3 + Pi  (cytosol)
   Genes: PHYKPL

118. HMR_9554, EC 3.1.1.77
   3-(acyloxy)acyl group of bacterial toxin + 2 H2O => 3-hydroxyacyl group of bacterial toxin + 2 H+ + 2 fatty acid pool  (cytosol)
   Genes: AOAH

119. HMR_9555, EC 3.2.1.21
   cis-beta-D-glucosyl-2-hydroxycinnamate + H2O => cis-2-hydroxycinnamate + glucose + H+  (cytosol)
   Genes: LOC100989541

120. HMR_9556, EC 3.2.1.23
   H2O + lactose-6-phosphate => lactose + Pi  (extracellular)
   Genes: LCT and GLB1L and GLB1
   Evidence: PMID 3109378

121. HMR_9557, EC 1.2.1.41
   H+ + N-acetyl-L-glutamate-5-phosphate + NADPH => N-acetyl-L-glutamate 5-semialdehyde + NADP+ + Pi  (mitochondria)
   Genes: ALDH18A1

122. HMR_9558, EC 3.1.3.18
   2-phosphoglycolate + H2O => glycolate + Pi  (cytosol)
   Genes: PGP

123. HMR_9559, EC 2.7.7.15
   CTP + H+ + N-trimethyl-2-aminoethylphosphonate => CMP-N-trimethyl-2-aminoethylphosphonate + PPi  (cytosol)
   Genes: PCYT1B or PCYT1A

124. HMR_9560, EC 2.7.7.14
   2-aminoethylphosphonate + CTP + H+ => CMP-2-aminoethylphosphonate + PPi  (cytosol)
   Genes: PCYT2

125. HMR 9561
   H2O + retinyl palmitate => H+ + palmitate + retinol  (extracellular)
   Genes: CLPS
   Evidence: PMID 10769148, 8017323

126. HMR_9562, EC 1.4.3.6, 1.4.3.21, 1.4.3.22
   N-methylputrescine + O2 => 1-methylpyrrolinium + H+ + H2O2 + NH3  (cytosol)
   Genes: AOC1 or LOC100973737 or AOC2

127. HMR_9563, EC 1.2.1.3
   H2O + NAD+ + perillyl aldehyde => 2 H+ + NADH + perillic acid  (cytosol)
   Genes: ALDH1B1 or ALDH2 or ALDH3A2 or ALDH9A1

128. HMR_9564, EC 1.2.1.4, 1.2.1.5
   H2O + NAD+ + perillyl aldehyde => 2 H+ + NADH + perillic acid  (mitochondria)
   Genes: ALDH1B1 or ALDH2

129. HMR_9565, EC 4.2.1.18
   H2O + trans-2-methyl-5-isopropylhexa-2,5-dienoyl-CoA => 3-hydroxy-2,6-dimethyl-5-methylene-heptanoyl-CoA  (mitochondria)
   Genes: ENSPPAG00000038663

130. HMR_9566, EC 5.3.3.-, 5.3.3.8
   H2O + trans-2-methyl-5-isopropylhexa-2,5-dienoyl-CoA => 3-hydroxy-2,6-dimethyl-5-methylene-heptanoyl-CoA  (peroxisome)
   Genes: LOC100980944 or EHHADH

131. HMR_9567, EC 4.2.1.18
   cis-2-methyl-5-isopropylhexa-2,5-dienoyl-CoA + H2O => 3-hydroxy-2,6-dimethyl-5-methylene-heptanoyl-CoA  (mitochondria)
   Genes: ENSPPAG00000038663

132. HMR_9568
   cis-2-methyl-5-isopropylhexa-2,5-dienoyl-CoA + H2O => 3-hydroxy-2,6-dimethyl-5-methylene-heptanoyl-CoA  (peroxisome)
   Genes: LOC100980944 or EHHADH

133. HMR_9570, EC 3.6.1.17
   H2O + P1,P4-bis(5-adenosyl)-tetraphosphate => AMP + ATP + 2 H+  (cytosol)
   Genes: NUDT2

134. HMR_9571, EC 2.3.2.2
   gamma-glutamyl-beta-cyanoalanine + H2O => glutamate + H+ + L-3-cyanoalanine  (extracellular)
   Genes: GGT5 or GGT7 or GGT6
   Evidence: PMID 1968061

135. HMR_9572, EC 2.3.2.2
   glutamate + 2 H+ + L-3-cyanoalanine => CO2 + gamma-glutamyl-3-aminopropiononitrile + H2O  (extracellular)
   Genes: GGT5 or GGT7 or GGT6
   Evidence: PMID 1968061

136. HMR_9573, EC 2.4.1.17
   4-hydroxy-all-trans-retinyl-acetate + UDP-glucuronate => H+ + rac-4-hydroxy-4-O-(beta-D-glucuronide)-all-trans-retinyl-acetate + UDP  (cytosol)
   Genes: UGT2B4 or UGT3A2 or ENSPPAG00000031828 or LOC100978938 or LOC100977043 or ENSPPAG00000037683 or LOC100973813 or UGT3A1 or LOC100984166 or LOC100975751
   Evidence: PMID 10702251

137. HMR_9574, EC 2.4.1.17
   4-hydroxy-all-trans-retinyl-acetate + UDP-glucuronate => H+ + rac-4-hydroxy-4-O-(beta-D-glucuronide)-all-trans-retinyl-acetate + UDP  (endoplasmic reticulum)
   Genes: UGT2B4 or UGT3A2 or ENSPPAG00000031828 or LOC100978938 or LOC100977043 or ENSPPAG00000037683 or LOC100973813 or UGT3A1 or LOC100984166 or LOC100975751
   Evidence: PMID 10702251

138. HMR_9575, EC 2.1.1.13
   5-methyltetrahydropteroyltri-L-glutamate + selenohomocysteine => selenomethionine + tetrahydropteroyltri-L-glutamate  (cytosol)
   Genes: MTR

139. HMR_9579, EC 2.7.11.1
   ATP + protamine => ADP + O-phosphoprotamine  (cytosol)
   Genes: (STK4 and STK3) or (TRPM6 and TRPM7) or (CSNK2A1 and CSNK2A2) or LMTK1 or MKNK1 or RPS6KC1 or NEK8 or SRPK2 or GTF2F1 or RPS6KB2 or TAF1 or RPS6KA6 or MAST4 or STK24 or SIK2 or TSSK2 or ARAF or RIPK3 or RIOK1 or STK10 or NEK9 or NEK1 or TAOK3 or CSNK1A1L or CHEK1 or MOS or WEE2 or TSSK6 or TLK1 or TAOK1 or STK17B or PAK5 or BMP2K or NEK11 or CSNK1D or CDC7 or MAP4K5 or MAP4K2 or PIM3 or CSNK1G2 or PAK3 or RIPK4 or PSKH1 or RIOK2 or MAPKAPK5 or PRKAR2B or ATM or RIPK1 or IRAK4 or WNK3 or STK32A or CSNK1G3 or MYO3B or OXSR1 or AKT2 or ENSPPAG00000028846 or STK38L or BCR or DAPK3 or MAPKAPK3 or PIM1 or AURKB or RPS6KA4 or KALRN or STK36 or RPS6KA3 or ILK or NEK4 or SRPK1 or ENSPPAG00000029983 or PRKDC or MAP4K3 or NEK7 or PINK1 or PIK3R4 or SRPK3 or RIOK3 or ENSPPAG00000030305 or GAK or SPEG or CDC42BPA or STK16 or MARK3 or BRSK2 or NUAK1 or CDC42BPG or ERN1 or SGK2 or AURKA or STK35 or STK39 or EIF2AK4 or MARK4 or PRKAR2A or TSSK4 or HUNK or NUAK2 or MARK2 or PRKAR1A or VRK2 or MAP4K1 or DSTYK or NEK2 or PSKH2 or TSSK3 or ULK3 or CSNK1E or EIF2AK2 or TTN or MARK1 or PASK or RAF1 or MYLK4 or WNK1 or PRKCSH or AKT3 or PAK2 or MAST1 or WEE1 or ULK4 or STK17A or ENSPPAG00000036080 or CIT or ENSPPAG00000036146 or STK26 or SIK3 or MAPKAPK2 or SMG1 or TNIK or DAPK2 or IRAK3 or ENSPPAG00000036454 or CSNK1G1 or DAPK1 or MAP4K4 or HIPK1 or STK33 or PKMYT1 or ULK2 or ERN2 or PAK4 or SGK3 or NEK3 or MAST3 or RPS6KA5 or DCLK1 or LRRK1 or IRAK2 or TP53RK or ROCK2 or RPS6KA2 or EIF2AK1 or EIF2AK3 or BUB1 or STK38 or MASTL or VNN3P or PRKAR1B or CASK or BRSK1 or TAOK2 or MAST2 or LIMK2 or MINK1 or PRP4K or IRAK1 or ROCK1 or AKT1 or AURKC or LIMK1 or AAK1 or LRRK2 or LATS2 or DCLK2 or CSNK1A1 or RPS6KA1 or PIM2 or WNK4 or UHMK1 or WNK2 or MYO3A or STK32C or STK31 or MKNK2 or NEK5 or NEK6 or VRK1 or MLKL or SGK1 or HIPK3 or TRIO or PAK1 or ATR or ULK1 or HIPK2 or DMPK or SNRK or CDC42BPB or PAK6 or TLK2 or SLK or LOC100987783 or VRK3 or RIPK2 or BUB1B or MELK

140. Formation of Alanylalanine, EC 6.3.2.4
   ATP + 2 D-alanine => ADP + H+ + Pi + D-alanyl-D-alanine  (cytosol)

141. HMR_9806, EC 5.3.4.1
   2 GSH + insulin-(SS) => GSSG + Insulin-(SH)2  (cytosol)
   Genes: PDIA5 or PDIA2 or TMX3 or PDIA6 or PDIA3 or PDIA4 or P4HB

142. HMR_9488, EC 2.7.11.19
   2 [phosphorylase B] + 4 ATP => [phosphorylase A] + 4 ADP  (cytosol)
   Genes: (PHKG1 and PHKB and PHKA1) or ENSPPAG00000030799 or PHKG2 or PHKA2 or ENSPPAG00000037613

143. HMR_9489, EC 3.1.3.17
   [phosphorylase A] + 4 H2O => 2 [phosphorylase B] + 4 H+ + 4 Pi  (cytosol)

144. HMR_9493, EC 2.7.11.18
   [myosin light chain] + ATP => [myosin light chain]-phosphate + ADP  (cytosol)
   Genes: MYLK3 or MYLK or MYLK4 or OBSL1 or MYLK2

145. HMR_9494, EC 3.1.3.53
   [myosin light chain]-phosphate + H2O => [myosin light chain] + H+ + Pi  (cytosol)

146. HMR_9516, EC 3.1.3.43
   [pyruvate dehydrogenase (acetyl transferring)]-phosphate + H2O => [pyruvate dehydrogenase (acetyl transferring)] + Pi  (cytosol)
   Genes: PDP2 or PDP1

147. HMR_9517, EC 2.7.11.2
   [pyruvate dehydrogenase (acetyl transferring)] + ATP => [pyruvate dehydrogenase (acetyl transferring)]-phosphate + ADP + H+  (cytosol)
   Genes: PDK4 or PDK2 or PDK1 or PDK3

148. HMR_9539, EC 1.1.4.1
   H2O + oxidized dithiothreitol + vitamin K => dithiothreitol + vitamin K epoxide  (cytosol)
   Genes: VKORC1

149. HMR_9540, EC 4.4.1.16
   dithiothreitol + selenocysteine => alanine + H+ + oxidized dithiothreitol + selenide  (cytosol)
   Genes: SCLY